Organism: Neobacillus mesonae. Proteins placed by automatic annotation (unreviewed entries).

Sub-pathway: malonyl-CoA from acetyl-CoA
Step 1 of 1: biotin carboxylase (EC 6.3.4.14). Genes: accC (CHR53_19515, A0A3T0I1R8)
  N(6)-biotinyl-L-lysyl-[protein] + hydrogencarbonate + ATP = N(6)-carboxybiotinyl-L-lysyl-[protein] + ADP + phosphate + H(+) [RHEA:13501]
Step 1 of 1: acetyl-CoA carboxytransferase (EC 2.1.3.15). Genes: accD (CHR53_21260, A0A3T0I2M6), accA (CHR53_21255, A0A3T0I2N1)
  N(6)-carboxybiotinyl-L-lysyl-[protein] + acetyl-CoA = N(6)-biotinyl-L-lysyl-[protein] + malonyl-CoA [RHEA:54728]

Pathway: malonyl-CoA biosynthesis (lipid metabolism) in Neobacillus mesonae.
